Cell division > cell cycle organisation > sister chromatid separation > spindle assembly checkpoint machinery > checkpoint protein (MAD2)
Glycine max, MapMan bin assignment (MapMan store resource 533)

Identifier: 13.2.5.5.4
Parent bin: Cell division > cell cycle organisation > sister chromatid separation > spindle assembly checkpoint machinery

Genes assigned to this bin (3):
- glyma.16g124100
- LOC100789307 (mitotic spindle checkpoint protein MAD2)
- LOC100808950 (mitotic spindle checkpoint protein MAD2)
